UDP-alpha-D-glucuronate biosynthesis in Furnarius figulus

Class: Nucleotide-sugar biosynthesis. Proteins placed by automatic annotation (unreviewed entries).

Sub-pathway: UDP-alpha-D-glucuronate from UDP-alpha-D-glucose
Step 1 of 1: UDP-glucose 6-dehydrogenase (EC 1.1.1.22). Genes: Ugdh (FURFIG_R01092, A0A7K5B9M8)
  UDP-alpha-D-glucose + 2 NAD(+) + H2O = UDP-alpha-D-glucuronate + 2 NADH + 3 H(+) [RHEA:23596]
